Tetrahydrofolate biosynthesis in Enterococcus casseliflavus EC20

Class: Cofactor biosynthesis. Proteins placed by automatic annotation (unreviewed entries).

Sub-pathway: 5,6,7,8-tetrahydrofolate from 7,8-dihydrofolate
Step 1 of 1: dihydrofolate reductase (EC 1.5.1.3). Genes: ECBG_01937 (C9A4K2)
  (6S)-5,6,7,8-tetrahydrofolate + NADP(+) = 7,8-dihydrofolate + NADPH + H(+) [RHEA:15009]
